Chromatin organisation > chromatin remodeling complexes > ATPase core components > SSO1653-like group > SHPRH chromatin remodeling factor
Ostreococcus lucimarinus, MapMan bin assignment (Mercator4 X4, Ensembl Plants 39)

Identifier: 12.4.1.4.1
Parent bin: Chromatin organisation > chromatin remodeling complexes > ATPase core components > SSO1653-like group

Genes assigned to this bin (1):
- CHR3522 (hypothetical protein)
